One subsystem of AGORA2 Bifidobacterium thermacidophilum subsp thermacidophilum DSM 15837, a genome-scale metabolic model of Bifidobacterium thermacidophilum subsp thermacidophilum DSM 15837, version 2.01: 9 reactions and 10 genes.

1. 2-Hydroxybutyrate:NAD+ Oxidoreductase, EC 1.1.1.27
   2-Hydroxybutyrate + NAD+ ⇌ 2-Oxobutanoate + H+ + NADH  (cytosol)
   Genes: g.239981.CDS.536

2. 2-Oxobutanoate formate lyase, EC 2.3.1.54
   2-Oxobutanoate + CoA → Formate + Propanoyl-CoA  (cytosol)
   Genes: g.239981.CDS.319

3. Phosphate acetyltransferase, EC 2.3.1.8
   phosphate + Propanoyl-CoA → CoA + Propanoyl phosphate  (cytosol)
   Genes: g.239981.CDS.443

4. Propionate kinase, EC 2.7.2.1
   ADP + Propanoyl phosphate ⇌ ATP + Propionate  (cytosol)
   Genes: g.239981.CDS.750

5. S 2 Methyl 3 oxopropanoyl CoA pyruvate carboxyltransferase
   (S)-methylmalonyl-CoA(5-) + Pyruvate ⇌ Oxaloacetate + Propanoyl-CoA  (cytosol)
   Genes: g.239981.CDS.1011

6. Malonyl CoA pyruvate carboxytransferase
   Malonyl-CoA + Pyruvate ⇌ Acetyl-CoA + Oxaloacetate  (cytosol)
   Genes: g.239981.CDS.1011

7. Acetoacetyl Coenzyme A:Acetate Coa-Transferase, EC 6.2.1.16
   Acetoacetate + ATP + CoA → Acetoacetyl-CoA + AMP + Diphosphate  (cytosol)
   Genes: unknown gene and (g.239981.CDS.1243 or g.239981.CDS.1058 or g.239981.CDS.1698)

8. 2-Methylisocitrate Dehydratase, EC 4.2.1.99
   (Z)-but-2-ene-1,2,3-tricarboxylate + H2O ⇌ (2S,3R)-3-hydroxybutane-1,2,3-tricarboxylate  (cytosol)
   Genes: g.239981.CDS.468

9. 3-Oxopropanoate:NADP+ oxidoreductase (decarboxylating, CoA-acetylating)
   CoA + 3-oxopropanoate + NADP+ ⇌ H+ + Malonyl-CoA + NADPH  (cytosol)
   Genes: g.239981.CDS.1610

Genes: g.239981.CDS.536, g.239981.CDS.1243, g.239981.CDS.1058, g.239981.CDS.1698, g.239981.CDS.1011, g.239981.CDS.468, g.239981.CDS.1610, g.239981.CDS.319, g.239981.CDS.750, g.239981.CDS.443

Subsystem: Propanoate metabolism